Nitrate reduction (assimilation) in Chryseolinea serpens

Class: Nitrogen metabolism. Proteins placed by automatic annotation (unreviewed entries).

Other members. Genes: SAMN04488109_1211 (A0A1M5LIA4)
